Receptor: FLRT2
Organism: Bos taurus

Ligands in cell-cell communication lists:
FLRT2: listed by ConnectomeDB2025; inferred from the human pair; PMID 16440004
FN1 (Fibronectin): listed by ConnectomeDB2025; inferred from the human pair; PMID 24585683
UNC5A: listed by ConnectomeDB2025; inferred from the human pair; PMID 26633812
UNC5B: listed by ConnectomeDB2025; inferred from the human pair; PMID 21673655, 26633812
UNC5C: listed by ConnectomeDB2025; inferred from the human pair; PMID 26633812
UNC5D: listed by ConnectomeDB2025; inferred from the human pair; PMID 21673655, 26633812